# Protein export - Oreochromis niloticus (Nile tilapia)
KEGG pathway onl03060
Organism: Oreochromis niloticus (Nile tilapia) (Eukaryotes > Animals > Fishes > other Teleostei)
Projected from a reference pathway through KEGG orthologs, so not all of it need apply to this organism.
Class: Genetic Information Processing > Folding, sorting and degradation

The protein export is the active transport of proteins from the cytoplasm to the exterior of the cell, or to the periplasmic compartment in Gram-negative bacteria. The sec dependent pathway is the general protein export system that transports newly synthesized proteins into or across the cell membrane. The translocation channel is formed from a conserved trimeric membrane protein complex, called the Sec61/SecY complex. The twin-arginine translocation (Tat) pathway is another protein transport system that transports folded proteins in bacteria, archaea, and chloroplasts. Many Tat systems comprise three functionally different membrane proteins, TatA, TatB, and TatC, but TatA and TatE seem to have overlapping functions, with TatA having by far the more important role.

Genes
- get3 (100702925): ATPase ASNA1 [K01551; EC 7.3.2.7, 7.3.-.-]
- srp14 (100708628): signal recognition particle 14 kDa protein [K03104]
- srp19 (100697287): signal recognition particle 19 kDa protein [K03105]
- srp54 (102080406): signal recognition particle 54 kDa protein [K03106; EC 3.6.5.4]
- srp68 (100707818): signal recognition particle subunit SRP68 [K03107]
- srp72 (100697939): signal recognition particle subunit SRP72 [K03108]
- srp9 (100692742): signal recognition particle 9 kDa protein [K03109]
- oxa1l (100700207): mitochondrial inner membrane protein OXA1L [K03217]
- sec61g (106098101): protein transport protein Sec61 subunit gamma [K07342]
- sec61b (100704710): protein transport protein Sec61 subunit beta [K09481]
- 100689964: endoplasmic reticulum chaperone BiP-like [K09490; EC 5.6.1.10]
- 100699628: endoplasmic reticulum chaperone BiP [K09490; EC 5.6.1.10]
- 100705893: endoplasmic reticulum chaperone BiP-like [K09490; EC 5.6.1.10]
- 100706160: endoplasmic reticulum chaperone BiP [K09490; EC 5.6.1.10]
- 100706421: endoplasmic reticulum chaperone BiP [K09490; EC 5.6.1.10]
- 100706688: endoplasmic reticulum chaperone BiP-like [K09490; EC 5.6.1.10]
- 100706959: endoplasmic reticulum chaperone BiP-like [K09490; EC 5.6.1.10]
- 100708428: endoplasmic reticulum chaperone BiP [K09490; EC 5.6.1.10]
- 100709372: endoplasmic reticulum chaperone BiP-like [K09490; EC 5.6.1.10]
- 109201530: endoplasmic reticulum chaperone BiP-like [K09490; EC 5.6.1.10]
- sec63 (100695372): translocation protein SEC63 homolog [K09540]
- immp1l (100700178): mitochondrial inner membrane protease subunit 1 [K09647; EC 3.4.21.-]
- immp2l (102082689): mitochondrial inner membrane protease subunit 2 isoform X3 [K09648; EC 3.4.21.-]
- sec61a1a (100696698): protein transport protein Sec61 subunit alpha-like 1 [K10956]
- sec61a1 (100703518): protein transport protein Sec61 subunit alpha [K10956]
- srprb (100697901): signal recognition particle receptor subunit beta isoform X4 [K12272]
- sec62 (100697796): translocation protein SEC62 [K12275]
- spcs1 (100691339): signal peptidase complex subunit 1 [K12946; EC 3.4.-.-]
- spcs2 (100689805): signal peptidase complex subunit 2 [K12947; EC 3.4.-.-]
- spcs3 (100704381): signal peptidase complex subunit 3 [K12948; EC 3.4.-.-]
- sec11a (100692935): signal peptidase complex catalytic subunit SEC11A [K13280; EC 3.4.21.89]
- srpra (100710034): signal recognition particle receptor subunit alpha [K13431]
- sgta (100708921): LOW QUALITY PROTEIN: small glutamine-rich tetratricopeptide repeat-containing protein alpha [K16365]
- get1 (100691171): tail-anchored protein insertion receptor WRB [K22384]
- get4 (100701607): Golgi to ER traffic protein 4 homolog isoform X1 [K23387]
- ubl4a (100691476): ubiquitin-like protein 4A [K23388]
- bag6l (100694839): large proline-rich protein BAG6 isoform X2 [K23390]
- bag6 (100696023): large proline-rich protein BAG6 isoform X1 [K23390]
- tmem208 (100692840): transmembrane protein 208 [K27164]
